Organism: Acidobacterium capsulatum ATCC 51196, genome GCF_000022565.1 (Acidobacteriota); 11 of 11 orthologous groups of one pathway present.

- MurA, UDP-N-acetylglucosamine enolpyruvyl transferase (COG0766; EC 2.5.1.7): ACP_RS00760 (WP_012680557.1, 436 aa)
  phosphoenolpyruvate + UDP-N-acetyl-alpha-D-glucosamine = UDP-N-acetyl-3-O-(1-carboxyvinyl)-alpha-D-glucosamine + phosphate
- MurB, UDP-N-acetylmuramate dehydrogenase (COG0812; 1.3.1.98): ACP_RS01695 (WP_012680744.1, 339 aa)
  UDP-N-acetyl-alpha-D-muramate + NADP(+) = UDP-N-acetyl-3-O-(1-carboxyvinyl)-alpha-D-glucosamine + NADPH + H(+)
- MurC, UDP-N-acetylmuramate-alanine ligase (COG0773; EC 6.3.2.8): ACP_RS05170 (WP_015896241.1, 458 aa), ACP_RS16070 (WP_015898394.1, 495 aa)
  UDP-N-acetyl-alpha-D-muramate + L-alanine + ATP = UDP-N-acetyl-alpha-D-muramoyl-L-alanine + ADP + phosphate + H(+)
- MurD, UDP-N-acetylmuramoylalanine-D-glutamate ligase (COG0771; EC 6.3.2.9): ACP_RS05200 (WP_015896246.1, 461 aa)
  UDP-N-acetyl-alpha-D-muramoyl-L-alanine + D-glutamate + ATP = UDP-N-acetyl-alpha-D-muramoyl-L-alanyl-D-glutamate + ADP + phosphate + H(+)
- MurE, UDP-N-acetylmuramyl tripeptide synthase (COG0769; EC 6.3.2.13): ACP_RS05215 (WP_015896249.1, 502 aa)
  UDP-N-acetyl-alpha-D-muramoyl-L-alanyl-D-glutamate + meso-2,6-diaminopimelate + ATP = UDP-N-acetyl-alpha-D-muramoyl-L-alanyl-gamma-D-glutamyl-meso-2,6-diaminopimelate + ADP + phosphate + H(+)
- MurF, UDP-N-acetylmuramyl pentapeptide synthase (COG0770; EC 6.3.2.10): ACP_RS05210 (WP_015896248.1, 465 aa)
  UDP-N-acetyl-alpha-D-muramoyl-L-alanyl-gamma-D-glutamyl-L-lysine + D-alanyl-D-alanine + ATP = UDP-N-acetyl-alpha-D-muramoyl-L-alanyl-gamma-D-glutamyl-L-lysyl-D-alanyl-D-alanine + ADP + phosphate + H(+)
- Rfe, UDP-N-acetylmuramyl pentapeptide phosphotransferase/UDP-N-acetylglucosamine-1-phosphate transferase (COG0472; EC 2.7.8.13): ACP_RS05205 (WP_015896247.1, 377 aa)
  UDP-N-acetyl-alpha-D-muramoyl-L-alanyl-gamma-D-glutamyl-L-lysyl-D-alanyl-D-alanine + di-trans,octa-cis-undecaprenyl phosphate = Mur2Ac(oyl-L-Ala-gamma-D-Glu-L-Lys-D-Ala-D-Ala)-di-trans,octa-cis-undecaprenyl diphosphate + UMP
- MurG, UDP-N-acetylglucosamine:LPS N-acetylglucosamine transferase (COG0707; EC 2.4.1.227): ACP_RS05190 (WP_015896244.1, 361 aa)
  Mur2Ac(oyl-L-Ala-gamma-D-Glu-L-Lys-D-Ala-D-Ala)-di-trans,octa-cis-undecaprenyl diphosphate + UDP-N-acetyl-alpha-D-glucosamine = beta-D-GlcNAc-(1->4)-Mur2Ac(oyl-L-Ala-gamma-D-Glu-L-Lys-D-Ala-D-Ala)-di-trans,octa-cis-undecaprenyl diphosphate + UDP + H(+)
- MurI, Glutamate racemase (COG0796; EC 5.1.1.3): ACP_RS04825 (WP_015896171.1, 276 aa)
  L-glutamate = D-glutamate
- DdlA, D-alanine-D-alanine ligase (COG1181; EC 6.3.2.4): ACP_RS10515 (WP_015897306.1, 400 aa)
  2 D-alanine + ATP = D-alanyl-D-alanine + ADP + phosphate + H(+)
- Alr, Alanine racemase (COG0787; EC 5.1.1.1): ACP_RS10290 (WP_041839488.1, 423 aa)
  L-alanine = D-alanine

Pathway or system: Mureine biosynthesis.
